One subsystem of EMBL GEMs Phycicoccus cremeus CGMCC 1 6963, a genome-scale metabolic model of Phycicoccus cremeus CGMCC 1 6963: 5 reactions and 3 genes.
The model file names no subsystems; reactions are grouped by the subsystem or pathway that their identifiers have in BiGG, VMH, KEGG or MetaCyc, so a group may be only a fragment of its pathway.

reaction | equation | compartment | EC | gene rule | PMID
4 Hydroxyphenylpyruvateoxygen oxidoreductase | 3-(4-Hydroxyphenyl)pyruvate + O2 -> CO2 + Homogentisate | cytosol | 1.13.11.27 | WP_091757639.1 | -
Homogentisateoxygen 1 2 oxidoreductase  decyclizing | O2 + Homogentisate -> H+ + 4 Maleylacetoacetate | cytosol | 1.13.11.5 | - | -
Maleylacetoacetate isomerase | 4 Maleylacetoacetate -> 4 Fumarylacetoacetate | cytosol | 5.2.1.2 | - | -
Fumarylacetoacetase | H2O + 4 Fumarylacetoacetate -> Acetoacetate + Fumarate + H+ | cytosol | 3.7.1.2 | WP_091757644.1 | -
2-hydroxyhepta-2,4-diene-1,7-dioate isomerase | 2-Hydroxyhepta-2-4-dienedioate <-> 2-Oxohept-3-ene-1,7-dioate | cytosol | - | WP_091755667.1 | -

Genes: WP_091757639.1, WP_091757644.1, WP_091755667.1

Subsystem: Tyrosine metabolism